L-serine biosynthesis in Mycolicibacterium brumae

Class: Amino-acid biosynthesis. Proteins placed by automatic annotation (unreviewed entries).

Sub-pathway: L-serine from 3-phospho-D-glycerate
Step 1 of 3: phosphoglycerate dehydrogenase (EC 1.1.1.95); 2-oxoglutarate reductase (EC 1.1.1.399). Genes: CQY22_011285 (A0A2G5P998)
  (2R)-3-phosphoglycerate + NAD(+) = 3-phosphooxypyruvate + NADH + H(+) [RHEA:12641]
  (R)-2-hydroxyglutarate + NAD(+) = 2-oxoglutarate + NADH + H(+) [RHEA:49612]
Step 2 of 3: phosphoserine transaminase (EC 2.6.1.52). Genes: serC (CQY22_004760, A0A2G5PF80)
  O-phospho-L-serine + 2-oxoglutarate = 3-phosphooxypyruvate + L-glutamate [RHEA:14329]
  4-(phosphooxy)-L-threonine + 2-oxoglutarate = (R)-3-hydroxy-2-oxo-4-phosphooxybutanoate + L-glutamate [RHEA:16573]
Step 3 of 3: phosphoserine phosphatase (EC 3.1.3.3). Genes: serB (CQY22_012545, A0A2G5P8C0)
  O-phospho-D-serine + H2O = D-serine + phosphate [RHEA:24873]
  O-phospho-L-serine + H2O = L-serine + phosphate [RHEA:21208]
